Regulon: 29640.t000001 targets (part 1 of 2)
Species: Ricinus communis
Database: PlantRegMap
Method: promoter scan with the factor's binding motif, no further support

Genes with the motif in their promoter (2919):
27374.t000001, 27374.t000002, 27380.t000003, 27380.t000004, 27380.t000005, 27384.t000002, 27384.t000003, 27386.t000002, 27391.t000003, 27391.t000004, 27391.t000005, 27394.t000004, 27394.t000007, 27394.t000010, 27398.t000001, 27401.t000017, 27403.t000001, 27409.t000001, 27409.t000002, 27423.t000001, 27423.t000002, 27426.t000002, 27431.t000001, 27431.t000003, 27431.t000004,
27431.t000005, 27431.t000006, 27431.t000007, 27431.t000011, 27436.t000006, 27436.t000008, 27438.t000001, 27440.t000001, 27440.t000002, 27442.t000001, 27442.t000002, 27444.t000002, 27444.t000003, 27444.t000004, 27446.t000025, 27452.t000001, 27462.t000002, 27464.t000001, 27466.t000001, 27471.t000003, 27471.t000023, 27472.t000005, 27472.t000007, 27472.t000008, 27472.t000009,
27472.t000015, 27472.t000018, 27472.t000022, 27473.t000001, 27473.t000002, 27475.t000001, 27476.t000001, 27477.t000001, 27477.t000002, 27477.t000004, 27477.t000005, 27481.t000001, 27481.t000002, 27489.t000001, 27490.t000001, 27490.t000002, 27490.t000003, 27497.t000001, 27497.t000002, 27502.t000004, 27504.t000023, 27509.t000003, 27518.t000001, 27518.t000002, 27518.t000003,
27518.t000007, 27524.t000018, 27527.t000001, 27530.t000001, 27530.t000002, 27530.t000005, 27530.t000006, 27542.t000002, 27556.t000004, 27567.t000002, 27567.t000003, 27567.t000004, 27571.t000001, 27571.t000003, 27571.t000004, 27575.t000001, 27575.t000002, 27580.t000001, 27580.t000002, 27586.t000001, 27586.t000002, 27586.t000003, 27588.t000001, 27595.t000002, 27605.t000002,
27608.t000001, 27608.t000002, 27613.t000003, 27616.t000002, 27619.t000001, 27623.t000003, 27623.t000008, 27628.t000002, 27628.t000003, 27629.t000002, 27629.t000003, 27630.t000001, 27630.t000003, 27635.t000005, 27638.t000001, 27640.t000001, 27640.t000002, 27644.t000001, 27645.t000001, 27645.t000002, 27645.t000003, 27645.t000004, 27653.t000001, 27653.t000002, 27654.t000001,
27654.t000003, 27659.t000001, 27659.t000003, 27659.t000004, 27668.t000004, 27672.t000001, 27672.t000003, 27672.t000004, 27674.t000001, 27674.t000002, 27675.t000002, 27675.t000003, 27675.t000005, 27675.t000006, 27676.t000001, 27683.t000001, 27688.t000003, 27689.t000004, 27692.t000002, 27698.t000002, 27698.t000003, 27704.t000007, 27708.t000001, 27708.t000002, 27712.t000001,
27712.t000002, 27712.t000003, 27715.t000006, 27719.t000003, 27732.t000001, 27733.t000001, 27749.t000004, 27749.t000005, 27766.t000006, 27770.t000002, 27777.t000013, 27791.t000001, 27798.t000011, 27798.t000018, 27810.t000014, 27810.t000026, 27810.t000029, 27812.t000001, 27812.t000003, 27813.t000003, 27823.t000001, 27823.t000002, 27823.t000003, 27835.t000002, 27839.t000001,
27839.t000002, 27839.t000003, 27839.t000004, 27847.t000003, 27859.t000002, 27859.t000003, 27859.t000004, 27880.t000001, 27880.t000002, 27880.t000003, 27880.t000004, 27883.t000002, 27883.t000003, 27883.t000005, 27883.t000006, 27906.t000003, 27910.t000002, 27914.t000005, 27914.t000008, 27914.t000009, 27914.t000011, 27915.t000004, 27916.t000002, 27923.t000002, 27923.t000003,
27923.t000004, 27924.t000001, 27924.t000002, 27924.t000003, 27930.t000002, 27934.t000004, 27935.t000002, 27935.t000003, 27940.t000010, 27940.t000011, 27958.t000002, 27960.t000002, 27965.t000001, 27983.t000005, 27983.t000006, 27985.t000057, 27990.t000002, 28000.t000001, 28003.t000004, 28003.t000006, 28003.t000007, 28020.t000002, 28039.t000001, 28043.t000001, 28043.t000002,
28043.t000003, 28065.t000001, 28065.t000003, 28065.t000004, 28065.t000006, 28069.t000003, 28072.t000001, 28076.t000009, 28081.t000002, 28081.t000003, 28082.t000001, 28082.t000002, 28082.t000003, 28082.t000004, 28082.t000005, 28094.t000003, 28109.t000002, 28110.t000001, 28119.t000001, 28140.t000003, 28152.t000014, 28155.t000002, 28156.t000002, 28166.t000005, 28166.t000043,
28166.t000051, 28200.t000006, 28201.t000001, 28201.t000002, 28211.t000001, 28211.t000007, 28224.t000001, 28226.t000025, 28226.t000037, 28226.t000046, 28226.t000049, 28226.t000054, 28255.t000002, 28287.t000001, 28301.t000001, 28312.t000003, 28320.t000013, 28320.t000047, 28323.t000001, 28323.t000002, 28323.t000003, 28325.t000003, 28327.t000004, 28333.t000030, 28334.t000001,
28334.t000002, 28334.t000003, 28334.t000004, 28346.t000001, 28356.t000003, 28368.t000001, 28368.t000002, 28373.t000002, 28373.t000003, 28373.t000004, 28374.t000003, 28382.t000002, 28382.t000003, 28403.t000001, 28403.t000003, 28421.t000006, 28422.t000001, 28422.t000002, 28435.t000001, 28435.t000002, 28438.t000002, 28446.t000001, 28458.t000003, 28466.t000001, 28466.t000002,
28485.t000001, 28489.t000003, 28493.t000002, 28498.t000004, 28505.t000001, 28505.t000003, 28506.t000001, 28506.t000002, 28506.t000003, 28507.t000009, 28514.t000001, 28521.t000003, 28532.t000001, 28532.t000002, 28537.t000001, 28545.t000001, 28545.t000002, 28550.t000001, 28550.t000002, 28554.t000002, 28565.t000009, 28568.t000001, 28577.t000001, 28577.t000002, 28591.t000001,
28596.t000001, 28596.t000002, 28596.t000003, 28596.t000004, 28617.t000009, 28629.t000001, 28629.t000010, 28629.t000011, 28629.t000012, 28633.t000002, 28644.t000011, 28647.t000002, 28657.t000004, 28658.t000001, 28659.t000006, 28662.t000002, 28675.t000001, 28675.t000002, 28675.t000003, 28678.t000002, 28694.t000003, 28702.t000001, 28702.t000002, 28703.t000001, 28708.t000004,
28714.t000004, 28714.t000005, 28723.t000001, 28725.t000002, 28725.t000007, 28738.t000005, 28740.t000001, 28740.t000002, 28740.t000003, 28751.t000001, 28752.t000013, 28753.t000003, 28756.t000001, 28756.t000002, 28756.t000003, 28756.t000004, 28767.t000001, 28768.t000002, 28768.t000003, 28768.t000004, 28768.t000005, 28777.t000001, 28802.t000006, 28806.t000001, 28806.t000006,
28809.t000003, 28810.t000001, 28810.t000002, 28810.t000003, 28812.t000003, 28815.t000001, 28815.t000004, 28833.t000007, 28842.t000015, 28854.t000003, 28858.t000002, 28859.t000004, 28859.t000010, 28872.t000005, 28872.t000013, 28872.t000014, 28872.t000015, 28883.t000020, 28883.t000026, 28889.t000002, 28901.t000001, 28901.t000003, 28901.t000005, 28909.t000003, 28913.t000001,
28913.t000002, 28913.t000003, 28920.t000001, 28920.t000003, 28941.t000001, 28941.t000002, 28941.t000003, 28943.t000001, 28943.t000002, 28943.t000003, 28944.t000001, 28944.t000002, 28944.t000003, 28944.t000004, 28946.t000001, 28946.t000002, 28949.t000001, 28949.t000002, 28953.t000004, 28959.t000005, 28961.t000001, 28961.t000002, 28961.t000003, 28962.t000007, 28966.t000009,
28966.t000020, 28967.t000001, 28992.t000001, 28993.t000001, 28996.t000001, 28996.t000003, 28998.t000002, 29002.t000001, 29004.t000002, 29004.t000004, 29017.t000001, 29017.t000002, 29018.t000001, 29022.t000001, 29026.t000001, 29026.t000002, 29029.t000003, 29029.t000004, 29029.t000005, 29029.t000006, 29031.t000002, 29031.t000003, 29031.t000004, 29031.t000005, 29031.t000006,
29056.t000002, 29056.t000004, 29056.t000005, 29062.t000001, 29071.t000001, 29071.t000002, 29087.t000002, 29090.t000003, 29095.t000001, 29096.t000004, 29100.t000001, 29100.t000002, 29100.t000003, 29100.t000005, 29100.t000006, 29100.t000007, 29100.t000008, 29104.t000001, 29119.t000002, 29119.t000003, 29119.t000004, 29126.t000001, 29126.t000002, 29126.t000003, 29129.t000001,
29129.t000002, 29132.t000001, 29133.t000001, 29154.t000011, 29158.t000009, 29164.t000002, 29164.t000003, 29168.t000023, 29176.t000002, 29176.t000004, 29176.t000005, 29176.t000007, 29196.t000002, 29196.t000003, 29196.t000004, 29207.t000001, 29207.t000002, 29207.t000003, 29212.t000013, 29221.t000001, 29221.t000003, 29232.t000001, 29232.t000002, 29232.t000003, 29238.t000002,
29250.t000004, 29264.t000001, 29271.t000001, 29299.t000001, 29317.t000001, 29317.t000002, 29330.t000001, 29330.t000002, 29330.t000003, 29340.t000001, 29341.t000002, 29346.t000003, 29350.t000003, 29351.t000001, 29351.t000003, 29354.t000001, 29354.t000002, 29374.t000002, 29382.t000001, 29385.t000001, 29385.t000002, 29392.t000001, 29392.t000003, 29404.t000001, 29404.t000004,
29411.t000001, 29411.t000002, 29411.t000003, 29439.t000011, 29439.t000013, 29443.t000006, 29447.t000001, 29475.t000009, 29485.t000007, 29527.t000002, 29568.t000002, 29568.t000017, 29581.t000004, 29583.t000005, 29584.t000014, 29585.t000018, 29586.t000003, 29586.t000016, 29586.t000017, 29586.t000022, 29588.t000035, 29590.t000002, 29591.t000002, 29591.t000009, 29596.t000003,
29596.t000037, 29598.t000003, 29598.t000014, 29598.t000019, 29598.t000027, 29601.t000014, 29609.t000001, 29609.t000016, 29610.t000005, 29610.t000019, 29610.t000026, 29611.t000013, 29612.t000001, 29612.t000002, 29612.t000013, 29613.t000007, 29619.t000001, 29619.t000005, 29619.t000014, 29620.t000005, 29625.t000005, 29628.t000041, 29629.t000030, 29629.t000054, 29630.t000014,
29630.t000025, 29630.t000032, 29631.t000031, 29631.t000049, 29633.t000034, 29633.t000046, 29634.t000037, 29634.t000095, 29636.t000008, 29637.t000044, 29637.t000045, 29638.t000016, 29641.t000022, 29643.t000003, 29645.t000003, 29646.t000003, 29646.t000050, 29647.t000008, 29647.t000040, 29647.t000059, 29647.t000069, 29647.t000078, 29647.t000079, 29647.t000108, 29648.t000004,
29648.t000005, 29648.t000039, 29648.t000054, 29648.t000077, 29651.t000016, 29657.t000002, 29657.t000003, 29660.t000001, 29660.t000004, 29660.t000016, 29660.t000023, 29661.t000011, 29661.t000036, 29662.t000010, 29666.t000004, 29666.t000059, 29666.t000066, 29669.t000039, 29673.t000021, 29675.t000009, 29676.t000044, 29676.t000074, 29680.t000057, 29680.t000072, 29681.t000051,
29684.t000016, 29688.t000013, 29693.t000045, 29693.t000072, 29693.t000075, 29701.t000030, 29702.t000006, 29703.t000002, 29703.t000015, 29703.t000016, 29703.t000040, 29703.t000086, 29706.t000010, 29706.t000026, 29709.t000003, 29709.t000019, 29709.t000032, 29709.t000035, 29709.t000057, 29711.t000006, 29724.t000035, 29726.t000027, 29726.t000055, 29726.t000126, 29726.t000152,
29726.t000176, 29728.t000010, 29728.t000022, 29728.t000029, 29728.t000041, 29729.t000037, 29729.t000070, 29729.t000134, 29732.t000006, 29732.t000011, 29733.t000012, 29734.t000009, 29736.t000007, 29736.t000032, 29736.t000052, 29736.t000057, 29736.t000061, 29736.t000083, 29738.t000018, 29738.t000030, 29739.t000047, 29739.t000153, 29739.t000170, 29739.t000190, 29740.t000016,
29742.t000010, 29742.t000014, 29742.t000018, 29742.t000019, 29742.t000078, 29745.t000009, 29745.t000020, 29747.t000020, 29747.t000036, 29751.t000002, 29751.t000007, 29751.t000047, 29751.t000124, 29755.t000017, 29756.t000033, 29757.t000023, 29757.t000042, 29757.t000043, 29758.t000015, 29758.t000018, 29758.t000027, 29758.t000040, 29759.t000009, 29760.t000007, 29761.t000004,
29761.t000010, 29762.t000021, 29764.t000023, 29765.t000017, 29767.t000001, 29777.t000010, 29780.t000028, 29780.t000041, 29780.t000067, 29780.t000076, 29780.t000077, 29784.t000003, 29784.t000010, 29785.t000019, 29785.t000027, 29785.t000037, 29792.t000004, 29792.t000005, 29794.t000015, 29794.t000142, 29794.t000145, 29794.t000151, 29794.t000154, 29794.t000163, 29794.t000197,
29794.t000198, 29795.t000002, 29801.t000007, 29801.t000055, 29801.t000124, 29801.t000148, 29801.t000170, 29801.t000177, 29801.t000178, 29804.t000055, 29804.t000072, 29805.t000027, 29805.t000055, 29815.t000007, 29815.t000013, 29815.t000020, 29816.t000002, 29819.t000002, 29820.t000031, 29820.t000049, 29822.t000018, 29822.t000136, 29822.t000153, 29822.t000176, 29822.t000178,
29823.t000013, 29825.t000018, 29827.t000069, 29827.t000118, 29827.t000132, 29830.t000056, 29830.t000059, 29835.t000027, 29836.t000001, 29838.t000006, 29838.t000092, 29838.t000094, 29840.t000013, 29841.t000053, 29841.t000147, 29841.t000150, 29842.t000002, 29842.t000013, 29842.t000052, 29842.t000196, 29844.t000024, 29844.t000157, 29844.t000194, 29845.t000001, 29848.t000008,
29848.t000107, 29848.t000163, 29848.t000172, 29848.t000216, 29848.t000260, 29851.t000141, 29852.t000044, 29863.t000025, 29866.t000004, 29869.t000005, 29869.t000021, 29877.t000009, 29877.t000025, 29881.t000004, 29881.t000005, 29883.t000032, 29883.t000046, 29883.t000098, 29887.t000016, 29888.t000018, 29889.t000049, 29889.t000073, 29889.t000097, 29889.t000161, 29900.t000019,
29900.t000023, 29900.t000088, 29904.t000002, 29904.t000020, 29904.t000037, 29907.t000004, 29907.t000006, 29908.t000005, 29908.t000031, 29908.t000059, 29908.t000091, 29908.t000101, 29908.t000152, 29908.t000195, 29908.t000269, 29908.t000288, 29912.t000029, 29912.t000037, 29912.t000040, 29912.t000060, 29912.t000085, 29912.t000095, 29912.t000173, 29912.t000198, 29912.t000258,
29912.t000306, 29912.t000307, 29912.t000310, 29912.t000314, 29917.t000007, 29917.t000046, 29917.t000048, 29917.t000050, 29917.t000064, 29921.t000001, 29921.t000002, 29922.t000002, 29923.t000015, 29923.t000016, 29923.t000031, 29927.t000018, 29927.t000035, 29929.t000009, 29929.t000089, 29929.t000090, 29929.t000165, 29929.t000285, 29929.t000286, 29929.t000290, 29930.t000021,
29931.t000003, 29932.t000005, 29932.t000009, 29933.t000019, 29933.t000058, 29933.t000059, 29933.t000086, 29940.t000006, 29942.t000008, 29942.t000028, 29950.t000020, 29950.t000021, 29950.t000026, 29950.t000051, 29953.t000022, 29956.t000005, 29957.t000005, 29964.t000004, 29974.t000003, 29974.t000010, 29976.t000022, 29977.t000004, 29977.t000013, 29980.t000006, 29981.t000009,
29983.t000028, 29983.t000055, 29983.t000077, 29983.t000084, 29983.t000117, 29983.t000124, 29986.t000023, 29986.t000049, 29986.t000068, 29990.t000004, 29993.t000038, 29994.t000006, 29994.t000027, 29999.t000006, 29999.t000009, 29999.t000010, 30003.t000018, 30005.t000009, 30005.t000027, 30006.t000010, 30008.t000005, 30009.t000008, 30020.t000013, 30024.t000032, 30024.t000059,
30024.t000060, 30025.t000010, 30026.t000012, 30026.t000034, 30026.t000067, 30027.t000040, 30032.t000007, 30032.t000018, 30040.t000002, 30040.t000008, 30042.t000013, 30042.t000028, 30042.t000029, 30048.t000011, 30054.t000005, 30054.t000009, 30054.t000010, 30054.t000017, 30054.t000027, 30055.t000008, 30055.t000013, 30055.t000043, 30055.t000048, 30055.t000076, 30055.t000095,
30056.t000004, 30057.t000002, 30064.t000005, 30068.t000007, 30068.t000019, 30068.t000055, 30068.t000057, 30068.t000068, 30068.t000076, 30068.t000090, 30068.t000119, 30068.t000124, 30072.t000048, 30073.t000038, 30073.t000071, 30073.t000073, 30073.t000077, 30074.t000033, 30074.t000039, 30074.t000057, 30074.t000059, 30074.t000074, 30075.t000036, 30075.t000051, 30076.t000001,
30076.t000029, 30076.t000094, 30076.t000127, 30076.t000169, 30076.t000187, 30076.t000198, 30076.t000199, 30076.t000228, 30076.t000230, 30076.t000243, 30076.t000260, 30078.t000005, 30078.t000027, 30078.t000067, 30078.t000072, 30079.t000013, 30091.t000008, 30093.t000003, 30093.t000006, 30093.t000009, 30098.t000001, 30099.t000006, 30099.t000109, 30115.t000033, 30116.t000018,
30122.t000002, 30125.t000011, 30128.t000010, 30128.t000011, 30128.t000018, 30128.t000107, 30128.t000169, 30128.t000170, 30128.t000175, 30128.t000176, 30128.t000181, 30128.t000196, 30128.t000214, 30128.t000215, 30128.t000289, 30128.t000313, 30128.t000346, 30128.t000355, 30128.t000356, 30128.t000359, 30128.t000439, 30128.t000457, 30128.t000463, 30128.t000499, 30128.t000500,
30128.t000511, 30129.t000005, 30130.t000008, 30131.t000038, 30131.t000096, 30131.t000107, 30131.t000124, 30131.t000126, 30131.t000175, 30131.t000184, 30131.t000221, 30131.t000238, 30131.t000287, 30131.t000325, 30131.t000416, 30131.t000447, 30136.t000003, 30136.t000043, 30136.t000044, 30138.t000007, 30138.t000027, 30138.t000043, 30138.t000073, 30138.t000107, 30138.t000126,
30142.t000024, 30143.t000026, 30143.t000028, 30146.t000053, 30146.t000112, 30146.t000132, 30146.t000169, 30147.t000031, 30147.t000045, 30147.t000048, 30147.t000096, 30147.t000103, 30147.t000155, 30147.t000263, 30147.t000288, 30147.t000296, 30147.t000412, 30147.t000432, 30147.t000467, 30147.t000468, 30147.t000476, 30147.t000490, 30147.t000646, 30147.t000653, 30147.t000701,
30147.t000703, 30147.t000802, 30148.t000009, 30148.t000070, 30150.t000006, 30152.t000013, 30154.t000026, 30155.t000010, 30155.t000024, 30156.t000029, 30156.t000058, 30162.t000028, 30169.t000002, 30169.t000022, 30169.t000060, 30169.t000095, 30169.t000096, 30169.t000173, 30169.t000174, 30169.t000187, 30169.t000200, 30169.t000201, 30169.t000235, 30169.t000242, 30169.t000270,
30169.t000271, 30169.t000359, 30169.t000368, 30169.t000371, 30169.t000416, 30170.t000028, 30170.t000047, 30170.t000105, 30170.t000160, 30170.t000164, 30170.t000183, 30170.t000184, 30170.t000240, 30170.t000318, 30170.t000467, 30170.t000502, 30170.t000583, 30170.t000639, 30170.t000668, 30170.t000678, 30171.t000004, 30174.t000038, 30174.t000069, 30174.t000097, 30174.t000103,
30174.t000121, 30174.t000133, 30174.t000144, 30174.t000170, 30174.t000171, 30174.t000176, 30174.t000220, 30174.t000222, 30174.t000223, 30174.t000245, 30174.t000292, 30174.t000317, 30174.t000319, 30174.t000334, 30174.t000358, 30174.t000522, 30174.t000535, 30174.t000558, 30174.t000563, 30178.t000016, 30179.t000003, 30179.t000014, 30179.t000024, 30179.t000027, 30183.t000034,
30186.t000015, 30189.t000025, 30190.t000002, 30190.t000003, 30190.t000038, 30190.t000039, 30190.t000066, 30190.t000111, 30190.t000182, 30190.t000213, 30190.t000239, 30190.t000249, 30190.t000274, 30190.t000297, 30190.t000329, 30190.t000411, 30190.t000517, 30190.t000525, 30190.t000546, 30190.t000555, 30190.t000557, 30193.t000006, 30198.t000030, 30200.t000011, 30200.t000014,
30204.t000070, 30205.t000011, 30205.t000031, 30206.t000022, 30209.t000031, 30217.t000001, 30217.t000006, 30236.t000001, 30236.t000002, 30246.t000001, 30256.t000002, 30265.t000002, 30265.t000003, 30267.t000001, 30274.t000001, 30284.t000002, 30310.t000001, 30316.t000001, 30336.t000001, 30339.t000001, 30347.t000001, 30347.t000002, 30350.t000001, 30353.t000001, 30354.t000001,
30357.t000002, 30359.t000001, 30360.t000001, 30365.t000001, 30373.t000002, 30374.t000001, 30376.t000001, 30388.t000002, 30389.t000001, 30392.t000002, 30393.t000001, 30394.t000001, 30394.t000002, 30408.t000001, 30420.t000001, 30420.t000002, 30421.t000001, 30421.t000002, 30428.t000001, 30440.t000001, 30440.t000002, 30440.t000003, 30444.t000001, 30444.t000002, 30445.t000001,
30445.t000002, 30450.t000001, 30452.t000001, 30454.t000002, 30455.t000001, 30461.t000001, 30463.t000001, 30476.t000001, 30487.t000001, 30487.t000003, 30491.t000001, 30492.t000001, 30493.t000002, 30493.t000003, 30500.t000002, 30506.t000001, 30520.t000001, 30520.t000002, 30521.t000002, 30521.t000003, 30525.t000001, 30544.t000001, 30549.t000001, 30558.t000001, 30560.t000001,
30561.t000001, 30561.t000002, 30561.t000003, 30563.t000001, 30564.t000001, 30570.t000001, 30575.t000001, 30589.t000001, 30589.t000002, 30597.t000001, 30597.t000003, 30598.t000001, 30598.t000002, 30607.t000001, 30607.t000002, 30633.t000002, 30634.t000002, 30634.t000003, 30636.t000001, 30643.t000001, 30645.t000001, 30656.t000002, 30658.t000001, 30659.t000001, 30667.t000001,
30674.t000001, 30677.t000001, 30682.t000001, 30683.t000002, 30685.t000002, 30687.t000001, 30689.t000001, 30694.t000001, 30695.t000001, 30695.t000002, 30699.t000001, 30712.t000001, 30712.t000002, 30713.t000001, 30714.t000001, 30723.t000001, 30723.t000002, 30724.t000002, 30725.t000001, 30726.t000002, 30726.t000003, 30733.t000001, 30734.t000001, 30737.t000001, 30748.t000001,
30750.t000001, 30753.t000002, 30765.t000002, 30766.t000001, 30771.t000001, 30773.t000001, 30776.t000001, 30776.t000002, 30779.t000002, 30799.t000001, 30818.t000001, 30824.t000001, 30827.t000001, 30833.t000001, 30838.t000002, 30844.t000001, 30846.t000001, 30847.t000001, 30848.t000001, 30853.t000001, 30863.t000002, 30870.t000001, 30872.t000001, 30889.t000001, 30893.t000001,
30898.t000001, 30903.t000001, 30903.t000003, 30912.t000001, 30912.t000002, 30925.t000002, 30927.t000001, 30929.t000001, 30929.t000002, 30935.t000002, 30936.t000001, 30936.t000002, 30936.t000003, 30937.t000001, 30938.t000001, 30938.t000002, 30939.t000002, 30955.t000001, 30962.t000001, 30963.t000001, 30966.t000001, 30966.t000002, 30967.t000001, 30969.t000001, 30976.t000002,
30986.t000001, 30998.t000002, 31009.t000001, 31009.t000002, 31012.t000001, 31012.t000002, 31012.t000003, 31015.t000001, 31025.t000001, 31026.t000001, 31026.t000002, 31028.t000001, 31034.t000001, 31036.t000002, 31049.t000001, 31053.t000001, 31058.t000001, 31058.t000002, 31062.t000001, 31063.t000001, 31063.t000002, 31066.t000001, 31067.t000001, 31073.t000001, 31077.t000002,
31082.t000001, 31082.t000002, 31083.t000003, 31086.t000001, 31089.t000001, 31089.t000002, 31092.t000001, 31100.t000001, 31101.t000001, 31102.t000001, 31102.t000002, 31102.t000003, 31107.t000002, 31112.t000001, 31113.t000001, 31127.t000001, 31127.t000002, 31129.t000001, 31129.t000002, 31136.t000002, 31136.t000003, 31143.t000001, 31152.t000001, 31160.t000001, 31163.t000001,
31167.t000002, 31168.t000002, 31171.t000001, 31179.t000001, 31179.t000002, 31185.t000001, 31185.t000002, 31187.t000002, 31187.t000003, 31192.t000001, 31193.t000001, 31200.t000001, 31202.t000002, 31202.t000003, 31210.t000002, 31213.t000001, 31222.t000001, 31230.t000001, 31236.t000001, 31256.t000002, 31270.t000001, 31270.t000002, 31273.t000001, 31273.t000002, 31273.t000003,
31279.t000001, 31279.t000002, 31282.t000001, 31286.t000001, 31293.t000002, 31294.t000001, 31294.t000002, 31301.t000001, 31314.t000001, 31317.t000001, 31323.t000001, 31329.t000001, 31334.t000001, 31334.t000002, 31334.t000003, 31339.t000002, 31341.t000001, 31343.t000001, 31343.t000002, 31345.t000001, 31346.t000001, 31349.t000001, 31360.t000001, 31375.t000001, 31379.t000001,
31379.t000002, 31381.t000001, 31387.t000001, 31388.t000001, 31391.t000001, 31392.t000001, 31398.t000001, 31403.t000001, 31409.t000003, 31415.t000001, 31419.t000001, 31422.t000001, 31422.t000002, 31422.t000003, 31433.t000001, 31435.t000001, 31440.t000001, 31440.t000002, 31443.t000001, 31457.t000001, 31459.t000001, 31461.t000001, 31464.t000001, 31464.t000002, 31470.t000001,
31475.t000001, 31475.t000002, 31478.t000002, 31478.t000003, 31487.t000001, 31495.t000001, 31507.t000001, 31508.t000002, 31513.t000001, 31513.t000002, 31529.t000001, 31531.t000001, 31537.t000001, 31543.t000001, 31547.t000001, 31556.t000001, 31556.t000002, 31560.t000001, 31560.t000002, 31561.t000001, 31561.t000002, 31562.t000001, 31562.t000002, 31563.t000001, 31563.t000002
